Organism: Thermosinus carboxydivorans Nor1. Proteins placed by automatic annotation (unreviewed entries).

Sub-pathway: D-glyceraldehyde 3-phosphate and acetaldehyde from 2-deoxy-alpha-D-ribose 1-phosphate
Step 2 of 2: deoxyribose-phosphate aldolase (EC 4.1.2.4). Genes: deoC (TcarDRAFT_2338, A1HNM9)
  2-deoxy-D-ribose 5-phosphate = D-glyceraldehyde 3-phosphate + acetaldehyde [RHEA:12821]

Pathway: 2-deoxy-D-ribose 1-phosphate degradation (carbohydrate degradation) in Thermosinus carboxydivorans Nor1.
